Methionine Metabolism in Ottowia thiooxydans DSM 14619
Subsystem of EMBL GEMs Ottowia thiooxydans DSM 14619, a genome-scale metabolic model of Ottowia thiooxydans DSM 14619. It holds 16 reactions and 16 genes.
The model file names no subsystems; reactions are grouped by the subsystem or pathway that their identifiers have in BiGG, VMH, KEGG or MetaCyc, so a group may be only a fragment of its pathway.

reaction | equation | compartment | EC | gene rule | PMID
HSERTA: Homoserine O trans acetylase | Acetyl-CoA + L-Homoserine <-> CoA + O Acetyl L homoserine | cytosol | 2.3.1.31 | WP_028602542.1 or (WP_028602786.1 and WP_028602787.1) | -
AHSERL2: O acetylhomoserine  thiol  lyase | Hydrogen sulfide + O Acetyl L homoserine -> Acetate + H+ + L-Homocysteine | cytosol | 2.5.1.49 | WP_028601344.1 or WP_028602542.1 | -
AHCi: Adenosylhomocysteinase | S-Adenosyl-L-homocysteine + H2O <-> Adenosine + L-Homocysteine | cytosol | 3.3.1.1 | WP_028601900.1 | -
METS: Methionine synthase | 5-Methyltetrahydrofolate + L-Homocysteine -> H+ + L-Methionine + 5,6,7,8-Tetrahydrofolate | cytosol | 2.1.1.13 | WP_084652248.1 | -
METAT: Methionine adenosyltransferase | ATP + H2O + L-Methionine -> S-Adenosyl-L-methionine + Phosphate + Diphosphate | cytosol | 2.5.1.6 | WP_028604832.1 | -
CYTOM: Cytosine 5 methyltransferase | S-Adenosyl-L-methionine + Cytosine <-> S-Adenosyl-L-homocysteine + H+ + 5-Methylcytosine | cytosol | 2.1.1.37 | - | -
AHCYSNS: S-adenosylhomocysteine nucleosidase | S-Adenosyl-L-homocysteine + H2O -> Adenine + S-Ribosyl-L-homocysteine | cytosol | 3.2.2.9 | WP_028604727.1 | -
METOX1s: Methionine oxidation (spontaneous) | Hydrogen peroxide + L-Methionine -> H2O + L-Methionine Sulfoxide | cytosol | - | none (spontaneous) | -
METSOXR1: L-methionine-S-oxide reductase | L-Methionine Sulfoxide + Reduced thioredoxin -> H2O + L-Methionine + Oxidized thioredoxin | cytosol | 1.8.4.14 | WP_028601010.1 or WP_051235946.1 or (WP_028601010.1 and WP_028602370.1) or (WP_028601010.1 and WP_028604175.1) or (WP_028601010.1 and WP_028604506.1) | -
METOX2s: Methionine oxidation 2 (spontaneous) | Hydrogen peroxide + L-Methionine -> H2O + L-methionine-R-sulfoxide | cytosol | - | none (spontaneous) | -
METSOXR2: L-methionine-R-sulfoxide reductase | L-methionine-R-sulfoxide + Reduced thioredoxin -> H2O + L-Methionine + Oxidized thioredoxin | cytosol | 1.8.4.14 | WP_028601010.1 or WP_028602257.1 or (WP_028602257.1 and WP_028602370.1) or (WP_028602257.1 and WP_028604175.1) or (WP_028602257.1 and WP_028604506.1) | -
METS_1: METS | 5-Methyltetrahydrofolate + L-Homocysteine -> L-Methionine + 5,6,7,8-Tetrahydrofolate | cytosol | 2.1.1.13 | WP_084652248.1 | -
HSST: Homoserine O-succinyltransferase | L-Homoserine + Succinyl-CoA -> CoA + O-Succinyl-L-homoserine | cytosol | 2.3.1.46 | - | -
SHSL1: O-succinylhomoserine lyase (L-cysteine) | L-Cysteine + O-Succinyl-L-homoserine -> L-Cystathionine + H+ + Succinate | cytosol | 2.5.1.48 | WP_028602542.1 | -
CYSTL: Cystathionine b-lyase | L-Cystathionine + H2O -> L-Homocysteine + Ammonium + Pyruvate | cytosol | 4.4.1.8 | WP_028602542.1 or WP_036595242.1 or WP_051235976.1 | -
SHSL2r: O-succinylhomoserine lyase (H2S) | Hydrogen sulfide + O-Succinyl-L-homoserine -> H+ + L-Homocysteine + Succinate | cytosol | 2.5.1.48 | WP_028602542.1 | -

Genes: WP_028601900.1, WP_028604727.1, WP_028601344.1, WP_028602542.1, WP_036595242.1, WP_051235976.1, WP_028602786.1, WP_028602787.1, WP_028604832.1, WP_084652248.1, WP_028601010.1, WP_051235946.1, WP_028602370.1, WP_028604175.1, WP_028604506.1, WP_028602257.1